Phenylalanine metabolism in Corynebacterium afermentans subsp. lipophilum
Subsystem of 144184.3 (emmamglass/ProbioticsAndWomensHealth), a genome-scale metabolic model of Corynebacterium afermentans subsp. lipophilum. It holds 12 reactions and 17 genes.
The model file names no subsystems; reactions are grouped by the subsystem or pathway that their identifiers have in BiGG, VMH, KEGG or MetaCyc, so a group may be only a fragment of its pathway.
The model names genes by KEGG entries, such as dex:HWD60_13890. These are probably homologs, not this organism's own genes.

- (3S)-3-Hydroxyadipyl-CoA <-> 5-Carboxy-2-pentenoyl-CoA + H2O in the cytosol. 2,3-Dehydroadipyl-Coa Hydratase (EC 4.2.1.17), encoded by dex:HWD60_13890 or cuv:CUREI_03920.
- (5Z)-7-carboxy-3-oxohept-5-enoyl-CoA + CoA <-> Acetyl-CoA + 5-Carboxy-2-pentenoyl-CoA in the cytosol. 3-oxo-5,6-dehydrosuberyl-CoA thiolase (EC 2.3.1.16), encoded by nfa:NFA_41970.
- Acetyl-CoA + Succinyl-CoA <-> 3-Oxoadipyl-CoA + CoA in the cytosol. Succinyl-CoA:acetyl-CoA C-acyltransferase (EC 2.3.1.-, 2.3.1.16, 2.3.1.174), no gene assigned.
- NAD + (3S)-3-Hydroxyadipyl-CoA <-> 3-Oxoadipyl-CoA + NADH + H+ in the cytosol. 3-Hydroxyadipyl-Coa Dehydrogenase (EC 1.1.1.157, 1.1.1.35), encoded by csan:E3227_04420.
- Hippurate + H2O <-> Glycine + Benzoate in the cytosol. N-Benzoylglycine amidohydrolase (EC 3.5.1.32), encoded by care:LT85_2499 or oan:Oant_4353 or pfn:HZ99_24690.
- Caffeoyl-CoA + S-Adenosyl-L-methionine <-> Feruloyl-CoA + S-Adenosyl-homocysteine + H+ in the cytosol. Caffeoyl-CoA O-methyltransferase (EC 2.1.1.104), encoded by kit:CFP65_2063 or sro:Sros_8039.
- 2-Phenylacetamide + H2O + H+ <-> PACT + NH3 in the cytosol. 2-phenylacetamide amidohydrolase (EC 3.5.1.4), encoded by lagg:B0E33_10030 or cgv:CGLAU_07870.
- ATP + CoA + PACT -> PPi + AMP + 2 H+ + Phenylacetyl-CoA in the cytosol. Phenylacetate-Coa Ligase (EC 6.2.1.30), encoded by dwd:DSCW_47150 or dalk:DSCA_28400.
- Phenylacetyl-CoA + H2O -> 2-phenylacetate + CoA + H+ in the cytosol. R09840 (EC 3.1.2.-), encoded by cuv:CUREI_04065.
- NADPH + O2 + H+ + Phenylacetyl-CoA -> 2-(1,2-Epoxy-1,2-dihydrophenyl)acetyl-CoA + H2O + NADP in the cytosol. Phenylacetyl-Coa:Oxygen Oxidoreductase (1,2-Epoxidizing) (EC 1.14.13.149), encoded by psyh:D0S48_01780 or gmc:GY4MC1_1487.
- Phenylpyruvate + L-Glutamate <-> L-Phenylalanine + 2-Oxoglutarate in the cytosol. Phenylalanine Transaminase (EC 2.6.1.1, 2.6.1.5, 2.6.1.57), encoded by cuv:CUREI_04055.
- 2-Oxepin-2(3H)-ylideneacetyl-CoA -> 2-(1,2-Epoxy-1,2-dihydrophenyl)acetyl-CoA in the cytosol. 2-(1,2-Epoxy-1,2-Dihydrophenyl)Acetyl-Coa Isomerase (EC 5.3.3.18), encoded by nfa:NFA_41970.

Genes: cuv:CUREI_04065, dex:HWD60_13890, cuv:CUREI_03920, care:LT85_2499, oan:Oant_4353, pfn:HZ99_24690, psyh:D0S48_01780, gmc:GY4MC1_1487, kit:CFP65_2063, sro:Sros_8039, lagg:B0E33_10030, cgv:CGLAU_07870, cuv:CUREI_04055, dwd:DSCW_47150, dalk:DSCA_28400, csan:E3227_04420, nfa:NFA_41970